Glycolysis / Gluconeogenesis in Drosophila willistoni
Subsystem of Path2Models BMID000000141541, a genome-scale metabolic model of Drosophila willistoni. It holds 39 reactions and 55 genes.
The model assigns no subsystems; reactions are grouped by the KEGG pathway of their KEGG reaction, so a group may be only a fragment of its pathway. Arrows are two-way because the pipeline did not curate directions.

- D-fructofuranose 1,6-bisphosphate(4-) <-> D-glyceraldehyde 3-phosphate + glycerone phosphate in the intracellular. D-fructose-1,6-bisphosphate D-glyceraldehyde-3-phosphate-lyase (glycerone-phosphate-forming) (EC 4.1.2.13), encoded by LOC6651285 [Dwil_GK13312] or Ald1 [Dwil_GK13316]. KEGG R01068, R01070.
- H(+) + NADH(2-) + 3-phosphonato-D-glyceroyl phosphate(4-) <-> D-glyceraldehyde 3-phosphate + NAD(+) + phosphate in the intracellular. D-glyceraldehyde-3-phosphate:NAD+ oxidoreductase (phosphorylating) (EC 1.2.1.12, 1.2.1.13, 1.2.1.59), encoded by Gapdh2 [Dwil_GK17768] or LOC6640100 [Dwil_GK21310]. KEGG R01061.
- glycerone phosphate <-> D-glyceraldehyde 3-phosphate in the intracellular. D-glyceraldehyde-3-phosphate aldose-ketose-isomerase (EC 5.3.1.1), encoded by Tpi [Dwil_GK13151]. KEGG R01015.
- H(+) + 3-phosphonato-D-glyceroyl phosphate(4-) + NADPH <-> NADP(+) + D-glyceraldehyde 3-phosphate + phosphate in the intracellular. D-glyceraldehyde-3-phosphate:NADP+ oxidoreductase (phosphorylating) (EC 1.2.1.13, 1.2.1.59), encoded by Gapdh2 [Dwil_GK17768] or LOC6640100 [Dwil_GK21310]. KEGG R01063.
- H2O + NADP(+) + acetaldehyde <-> 2 H(+) + acetate + NADPH in the intracellular. Acetaldehyde:NADP+ oxidoreductase (EC 1.2.1.3, 1.2.1.4, 1.2.1.5), encoded by LOC6646977 [Dwil_GK12053] or Aldh7A1 [Dwil_GK19673] or Aldh [Dwil_GK24201]. KEGG R00711.
- H2O + acetaldehyde + NAD(+) <-> 2 H(+) + NADH(2-) + acetate in the intracellular. Acetaldehyde:NAD+ oxidoreductase (EC 1.17.1.4, 1.2.1.18, 1.2.1.19, 1.2.1.21, 1.2.1.22, 1.2.1.24, 1.2.1.28, 1.2.1.3, 1.2.1.31, 1.2.1.32, 1.2.1.36, 1.2.1.39, 1.2.1.41, 1.2.1.46, 1.2.1.47, 1.2.1.48, 1.2.1.5, 1.2.1.69, 1.2.1.8, 1.5.1.12), encoded by LOC6646977 [Dwil_GK12053] or Aldh7A1 [Dwil_GK19673] or Aldh [Dwil_GK24201]. KEGG R00710.
- diphosphate(3-) + AMP + acetyl-CoA(4-) <-> CoA + acetate + ATP in the intracellular. Acetate:CoA ligase (AMP-forming) (EC 6.2.1.1), encoded by AcCoAS [Dwil_GK20397]. KEGG R00235.
- CoA + acetate + ATP <-> acetyl-CoA(4-) + ADP + phosphate in the intracellular. Acetate:CoA ligase (ADP-forming) (EC 6.2.1.13), encoded by AcCoAS [Dwil_GK20397]. KEGG R00229.
- dihydrolipoylprotein + acetyl-CoA(4-) <-> CoA + [Dihydrolipoyllysine-residue acetyltransferase] S-acetyldihydrolipoyllysine in the intracellular. acetyl-CoA:enzyme N6-(dihydrolipoyl)lysine S-acetyltransferase (EC 2.3.1.12), encoded by muc [Dwil_GK24306]. KEGG R02569.
- H(+) + [Dihydrolipoyllysine-residue acetyltransferase] S-acetyldihydrolipoyllysine + Thiamine diphosphate <-> 2-Hydroxyethyl-ThPP + Enzyme N6-(lipoyl)lysine in the intracellular. R03270 (EC 1.2.4.1), encoded by Pdhb [Dwil_GK11887] or LOC6648400 [Dwil_GK25306] or LOC6648399 [Dwil_GK25307]. KEGG R03270.
- H(+) + H(+) + pyruvate + Thiamine diphosphate <-> CO(2) + 2-Hydroxyethyl-ThPP in the intracellular. pyruvate:thiamin diphosphate acetaldehydetransferase (decarboxylating) (EC 1.2.4.1, 2.2.1.6, 4.1.1.1), encoded by Pdhb [Dwil_GK11887] or LOC6648400 [Dwil_GK25306] or LOC6648399 [Dwil_GK25307]. KEGG R00014.
- H(+) + oxaloacetate + GTP <-> CO(2) + GDP(2-) + phosphoenolpyruvate in the intracellular. GTP:oxaloacetate carboxy-lyase (adding GTP;phosphoenolpyruvate-forming) (EC 4.1.1.32), encoded by LOC6646195 [Dwil_GK17956] or LOC6646196 [Dwil_GK17957]. KEGG R00431.
- H(+) + CO(2) + phosphoenolpyruvate + IDP <-> ITP(3-) + oxaloacetate in the intracellular. ITP:oxaloacetate carboxy-lyase (adding ITP; phosphoenolpyruvate-forming) (EC 4.1.1.32, 4.1.1.49), encoded by LOC6646195 [Dwil_GK17956] or LOC6646196 [Dwil_GK17957]. KEGG R00726.
- CO(2) + ADP + phosphoenolpyruvate <-> ATP + oxaloacetate in the intracellular. ATP:oxaloacetate carboxy-lyase (transphosphorylating;phosphoenolpyruvate-forming) (EC 4.1.1.49), encoded by LOC6646195 [Dwil_GK17956] or LOC6646196 [Dwil_GK17957]. KEGG R00341.
- H(+) + CO(2) + reduced ferredoxin + acetyl-CoA(4-) <-> CoA + oxidized ferredoxin + pyruvate in the intracellular. pyruvate:ferredoxin 2-oxidoreductase (CoA-acetylating) (EC 1.2.7.-, 1.2.7.1), encoded by Pdhb [Dwil_GK11887] or LOC6645678 [Dwil_GK12667] or muc [Dwil_GK24306] or LOC6648400 [Dwil_GK25306] or LOC6648399 [Dwil_GK25307]. KEGG R01196.
- H(+) + NADH(2-) + pyruvate <-> (S)-lactate + NAD(+) in the intracellular. (S)-Lactate:NAD+ oxidoreductase (EC 1.1.1.27), encoded by LOC6640743 [Dwil_GK15970] or LOC6638782 [Dwil_GK17340]. KEGG R00703.
- H(+) + NADH(2-) + acetaldehyde <-> ethanol + NAD(+) in the intracellular. ethanol:NAD+ oxidoreductase (EC 1.1.1.1, 1.1.1.6, 1.1.1.71, 1.1.1.78), encoded by Fdh [Dwil_GK13286] or LOC6643501 [Dwil_GK18290]. KEGG R00754.
- H(+) + NADPH + acetaldehyde <-> ethanol + NADP(+) in the intracellular. Ethanol:NADP+ oxidoreductase (EC 1.1.1.1, 1.1.1.184, 1.1.1.191, 1.1.1.2, 1.1.1.21, 1.1.1.215, 1.1.1.263, 1.1.1.265, 1.1.1.283, 1.1.1.71, 1.1.1.72, 1.1.1.79, 1.1.1.91), encoded by Fdh [Dwil_GK13286] or LOC6643501 [Dwil_GK18290]. KEGG R00746.
- 2 H(+) + 2 ferrocytochrome c + acetaldehyde <-> 2 ferricytochrome c + ethanol in the intracellular. ethanol:cytochrome c oxidoreductase (EC 1.1.2.8), encoded by Fdh [Dwil_GK13286] or LOC6643501 [Dwil_GK18290]. KEGG R05198.
- 2 H(+) + 2 a reduced cytochrome cL + acetaldehyde <-> ethanol + 2 Cytochrome cL in the intracellular. ethanol:cytochrome c oxidoreductase (EC 1.1.2.7), encoded by Fdh [Dwil_GK13286] or LOC6643501 [Dwil_GK18290]. KEGG R09127.
- H(+) + NADH(2-) + Enzyme N6-(lipoyl)lysine <-> dihydrolipoylprotein + NAD(+) in the intracellular. enzyme N6-(dihydrolipoyl)lysine:NAD+ oxidoreductase (EC 1.8.1.4), encoded by LOC6645678 [Dwil_GK12667] or LOC6648227 [Dwil_GK11289] or Nc73EF [Dwil_GK17139] or LOC6642921 [Dwil_GK20459]. KEGG R07618.
- pyruvate + ATP <-> H(+) + ADP + phosphoenolpyruvate in the intracellular. ATP:pyruvate 2-O-phosphotransferase (EC 2.7.1.40), encoded by Dwil_GK14262 or LOC6639318 [Dwil_GK17056] or Dwil_GK18050 or LOC6650860 [Dwil_GK18960] or LOC6652023 [Dwil_GK21752] or awd [Dwil_GK10972] or LOC6650722 [Dwil_GK13105] or nmdyn-D7 [Dwil_GK14513] or nmdyn-D6 [Dwil_GK14697]. KEGG R00200.
- H2O + phosphoenolpyruvate <-> 2-phospho-D-glycerate in the intracellular. 2-phospho-D-glycerate hydro-lyase (phosphoenolpyruvate-forming) (EC 4.2.1.11), encoded by Eno [Dwil_GK18469] or Dwil_GK20200. KEGG R00658.
- 3-phospho-D-glycerate <-> 2-phospho-D-glycerate in the intracellular. 2-Phospho-D-glycerate 2,3-phosphomutase (EC 5.4.2.1, 5.4.2.4), encoded by LOC6647702 [Dwil_GK11561] or LOC6647149 [Dwil_GK11893]. KEGG R01518.
- H(+) + D-fructofuranose 1,6-bisphosphate(4-) + ADP <-> ATP + beta-D-fructofuranose 6-phosphate(2-) in the intracellular. ATP:D-fructose-6-phosphate 1-phosphotransferase (EC 2.7.1.11), encoded by Pfk [Dwil_GK21487] or fbp [Dwil_GK15219]. KEGG R00756, R04779.
- H2O + D-fructofuranose 1,6-bisphosphate(4-) <-> beta-D-fructofuranose 6-phosphate(2-) + phosphate in the intracellular. D-Fructose-1,6-bisphosphate 1-phosphohydrolase (EC 3.1.3.11), encoded by fbp [Dwil_GK15219] or Pfk [Dwil_GK21487]. KEGG R00762, R04780.
- beta-D-fructofuranose 6-phosphate(2-) <-> alpha-D-glucose 6-phosphate(2-) in the intracellular. alpha-D-Glucose 6-phosphate ketol-isomerase (EC 5.3.1.9), encoded by Pgi [Dwil_GK21948]. KEGG R02740.
- alpha-D-glucose 6-phosphate(2-) <-> alpha-D-glucose 1-phosphate(2-) in the intracellular. alpha-D-Glucose 1-phosphate 1,6-phosphomutase (EC 5.4.2.10, 5.4.2.2, 5.4.2.5, 5.4.2.6, 5.4.2.8), encoded by Pgm1 [Dwil_GK17336] or Pgm2a [Dwil_GK22961]. KEGG R00959.
- alpha-D-glucose 6-phosphate(2-) <-> beta-D-glucose 6-phosphate(2-) in the intracellular. alpha-D-Glucose 6-phosphate ketol-isomerase (EC 5.1.3.15, 5.3.1.9), encoded by Pgi [Dwil_GK21948] or LOC6643686 [Dwil_GK18199]. KEGG R02739.
- beta-D-fructofuranose 6-phosphate(2-) <-> beta-D-glucose 6-phosphate(2-) in the intracellular. D-glucose-6-phosphate aldose-ketose-isomerase (EC 5.3.1.9), encoded by Pgi [Dwil_GK21948]. KEGG R00771, R03321.
- H(+) + beta-D-glucose 6-phosphate(2-) + ADP <-> beta-D-glucose + ATP in the intracellular. ATP:beta-D-glucose 6-phosphotransferase (EC 2.7.1.1, 2.7.1.2), encoded by Hex-t1 [Dwil_GK13969] or Hex-A [Dwil_GK16160] or Hex-t2 [Dwil_GK18967] or LOC6645577 [Dwil_GK19144] or LOC6640618 [Dwil_GK21542]. KEGG R01600.
- beta-D-glucose <-> alpha-D-glucose in the intracellular. D-glucose 1-epimerase (EC 5.1.3.3), encoded by LOC6638951 [Dwil_GK16927] or LOC6638703 [Dwil_GK17052] or LOC6638994 [Dwil_GK17132] or LOC6649357 [Dwil_GK25047]. KEGG R01602.
- H(+) + alpha-D-glucose 6-phosphate(2-) + ADP <-> ATP + alpha-D-glucose in the intracellular. ATP:alpha-D-glucose 6-phosphotransferase (EC 2.7.1.1, 2.7.1.2), encoded by Hex-t1 [Dwil_GK13969] or Hex-A [Dwil_GK16160] or Hex-t2 [Dwil_GK18967] or LOC6645577 [Dwil_GK19144] or LOC6640618 [Dwil_GK21542] or LOC6638735 [Dwil_GK17138] or G6P [Dwil_GK24758]. KEGG R01786.
- H2O + alpha-D-glucose 6-phosphate(2-) <-> phosphate + alpha-D-glucose in the intracellular. alpha-D-Glucose 6-phosphate phosphohydrolase (EC 3.1.3.9), encoded by G6P [Dwil_GK24758] or Hex-t1 [Dwil_GK13969] or Hex-A [Dwil_GK16160] or LOC6638735 [Dwil_GK17138] or Hex-t2 [Dwil_GK18967] or LOC6645577 [Dwil_GK19144] or LOC6640618 [Dwil_GK21542]. KEGG R01788.
- H(+) + AMP + alpha-D-glucose 6-phosphate(2-) <-> ADP + alpha-D-glucose in the intracellular. ADP:D-glucose 6-phosphotransferase (EC 2.7.1.147), encoded by LOC6638735 [Dwil_GK17138] or Hex-t1 [Dwil_GK13969] or Hex-A [Dwil_GK16160] or Hex-t2 [Dwil_GK18967] or LOC6645577 [Dwil_GK19144] or LOC6640618 [Dwil_GK21542] or G6P [Dwil_GK24758]. KEGG R09085.
- an oligophosphate + alpha-D-glucose <-> an oligophosphate + alpha-D-glucose 6-phosphate(2-) in the intracellular. Polyphosphate:D-glucose 6-phosphotransferase (EC 2.7.1.63), encoded by Hex-t1 [Dwil_GK13969] or Hex-A [Dwil_GK16160] or LOC6638735 [Dwil_GK17138] or Hex-t2 [Dwil_GK18967] or LOC6645577 [Dwil_GK19144] or LOC6640618 [Dwil_GK21542] or G6P [Dwil_GK24758]. KEGG R02189.
- H(+) + AMP + beta-D-glucose 6-phosphate(2-) <-> beta-D-glucose + ADP in the intracellular. ADP:D-glucose 6-phosphotransferase (EC 2.7.1.147), encoded by LOC6638735 [Dwil_GK17138]. KEGG R09086.
- H(+) + AMP + D-fructofuranose 1,6-bisphosphate(4-) <-> ADP + beta-D-fructofuranose 6-phosphate(2-) in the intracellular. ADP:D-fructose-6-phosphate 1-phosphotransferase (EC 2.7.1.146), encoded by fbp [Dwil_GK15219] or Pfk [Dwil_GK21487]. KEGG R05805, R09084.
- 3-phosphonato-D-glyceroyl phosphate(4-) + ADP <-> 3-phospho-D-glycerate + ATP in the intracellular. ATP:3-phospho-D-glycerate 1-phosphotransferase (EC 2.7.2.3), encoded by Pgk [Dwil_GK24482] or LOC6644314 [Dwil_GK24483]. KEGG R01512.

Genes: LOC6651285, Ald1, LOC6646977, Aldh7A1, Aldh, Fdh, LOC6643501, Pdhb, LOC6648400, LOC6648399, muc, LOC6640743, LOC6638782, Dwil_GK14262, LOC6639318, Dwil_GK18050, LOC6650860, LOC6652023, awd, LOC6650722, nmdyn-D7, nmdyn-D6, Eno, Dwil_GK20200, LOC6647702, LOC6647149, Gapdh2, LOC6640100, Tpi, Pfk, fbp, Pgi, Pgm1, Pgm2a, Hex-t1, Hex-A, Hex-t2, LOC6645577, LOC6640618, LOC6643686, LOC6638951, LOC6638703, LOC6638994, LOC6649357, LOC6638735, G6P, LOC6645678, LOC6648227, Nc73EF, LOC6642921, Pgk, LOC6644314, LOC6646195, LOC6646196, AcCoAS